3,5-dimethoxytoluene biosynthesis

Organism: Dianthus caryophyllus
Source: CarnationCyc enzyme list, placed on PMN pathways by enzyme name (computationally predicted pathway/genome database)

Identifier: PWY-7076
Synonyms: DMT biosynthesis
Pathway class: Aromatic Compound Biosynthesis; Aroma Compound Biosynthesis
Expected taxonomic range: Spermatophyta
Expected taxonomic range: Spermatophyta
References: PMID 12123815, 16233496, 12177504, 16361520, 18413608

Summary (from the reference record of this pathway):
Research in floral scent has been intensified over the last few decades indicating its importance for biological (pollination, defense), economical (perfume) and breeding (ornamental plants) purposes. Currently, 1719 volatile compounds involved in emitting floral scent comprising 991 species from 90 families and 38 orders have been listed. Amongst them roses with more than 25.000 cultivars make up an important part and research on scent, color and durability has shed some light on the biosynthesis of the main scents found in roses [PMID 12123815] [PMID 16233496] [PMID 12177504]. Modern roses have been derived from European and Chinese roses, all of them being different in the chemical compounds they emit as scent. Chinese roses produce aromatic compounds such as 3,5-dimethoxytoluene (DMT) (this pathway) and 1,3,5-trimethoxybenzene (TMB) (see 1,3,5-trimethoxybenzene biosynthesis) whereas European roses predominantly emit 2-phenylethanol (see phenylethanol biosynthesis) and monoterpenes. In modern roses as a result of a long and intensive history of breeding, both 1,3,5-trimethoxybenzene and 3,5-dimethoxytoluene occur emanating the typical "tea aroma' scent [PMID 16361520] [PMID 18413608]. A number of O-methyltransferases have been identified which catalyze in vitro the two steps of the DMT pathway. It has been demonstrated that in dependence of the availability of substrates the orcinol O-methyltransferases (OOMT's) carry out steps in both DMT- and 1,3,5-trimethoxybenzene biosynthesis which underlines their enzymatic multifunctionality. Based upon the different catalytic properties of OOMT1 and OOMT2 from Rose x hybrid [PMID 12177504] the sequential methylation of orcinol to 3,5-dimethoxytoluene could be demonstrated. Interestingly, only a single amino acid polymorphism in the phenolic substrate binding site seems to be responsible for the different catalytic efficiency of OMT1 and OMT2 towards their preferred substrates [PMID 18413608]. Other orcinol O-methyltransferases were involved in the formation of 3-methoxy-5-hydroxytoluene (this pathway) as well as in the formation of 3,5-dimethoxyphenol (see 1,3,5-trimethoxybenzene biosynthesis) [PMID 12123815] indicating their possible involvement in both pathways.

Reactions in order:
1. S-adenosyl-L-methionine + orcinol => H+ + 3-methoxy 5 hydroxytoluene + S-adenosyl-L-homocysteine (EC 2.1.1.6; RXN-9017)
   enzyme: orcinol O-methyltransferase, encoded by DCA36604, DCA35601
2. S-adenosyl-L-methionine + 3-methoxy 5 hydroxytoluene => H+ + 3,5-dimethoxytoluene + S-adenosyl-L-homocysteine (EC 2.1.1.-; RXN-9018)
   enzyme: 3-methoxy-5-hydroxytoluene O-methyltransferase, encoded by DCA36604

Genes (2): DCA36604, DCA35601
